Organism: Miscanthus sinensis
Source: MapMan bin assignment (PLAZA 5.0)

Genes assigned to this bin (2):
- Misin07G458000
- Misin08G253700

MapMan bin: RNA processing > organelle machinery > pre-mRNA splicing > plastidial RNA splicing > splicing factor (OTP51)
Identifier: 16.11.4.1.4
Parent bin: RNA processing > organelle machinery > pre-mRNA splicing > plastidial RNA splicing
